Cellular respiration > tricarboxylic acid cycle > succinate dehydrogenase complex > components > component SDH7
Cucumis sativus, MapMan bin assignment (MapMan store resource 536)

Identifier: 2.3.6.1.7
Parent bin: Cellular respiration > tricarboxylic acid cycle > succinate dehydrogenase complex > components

Genes assigned to this bin (1):
- csav3_1g001750
